Non-homologous end-joining - Anoplopoma fimbria (sablefish)
KEGG pathway afb03450
Organism: Anoplopoma fimbria (sablefish) (Eukaryotes > Animals > Fishes > other Teleostei)
Derived from the reference map by orthology, which does not show that the pathway is active here.
Class: Genetic Information Processing > Replication and repair

[Genes]
  dntt (129092620): DNA nucleotidylexotransferase [K00977; EC 2.7.7.31]
  poll (129096006): DNA polymerase lambda [K03512; EC 2.7.7.7, 4.2.99.-]
  polm (129102503): DNA-directed DNA/RNA polymerase mu [K03513; EC 2.7.7.7]
  zgc:110269 (129089106): probable flap endonuclease 1 homolog isoform X1 [K04799; EC 3.1.-.-]
  fen1 (129110426): flap endonuclease 1 [K04799; EC 3.1.-.-]
  prkdc (129110498): DNA-dependent protein kinase catalytic subunit [K06642; EC 2.7.11.1]
  lig4 (129111726): DNA ligase 4 [K10777; EC 6.5.1.1]
  mre11a (129090054): double-strand break repair protein MRE11 [K10865]
  rad50 (129113204): DNA repair protein RAD50 [K10866; EC 3.6.-.-]
  xrcc6 (129091352): ATP-dependent DNA helicase 2 subunit 1 [K10884]
  xrcc5 (129104208): ATP-dependent DNA helicase 2 subunit 2 [K10885]
  129101335: DNA-repair protein XRCC4 [K10886]
  xrcc4 (129101998): DNA-repair protein XRCC4 [K10886]
  dclre1c (129112537): DNA cross-link repair 1C protein [K10887; EC 3.1.-.-]
  nhej1 (129111525): non-homologous end-joining factor 1 [K10980]
